A KEGG organism pathway
Organism: Paraburkholderia phymatum (Prokaryotes > Bacteria > Betaproteobacteria > Paraburkholderia)
Projected from a reference pathway through KEGG orthologs, so not all of it need apply to this organism.

[Reaction sequence 1 (genes listed for only part of it)]
(1) GTP => Formamidopyrimidine nucleoside triphosphate. GTP + H2O <=> Formamidopyrimidine nucleoside triphosphate (R00428, EC 3.5.4.16). Catalysed by GTP cyclohydrolase IA: Bphy_4454; GTP cyclohydrolase IB: Bphy_3947.
(2) Formamidopyrimidine nucleoside triphosphate => 2,5-Diaminopyrimidine nucleoside triphosphate. Formamidopyrimidine nucleoside triphosphate + H2O <=> 2,5-Diaminopyrimidine nucleoside triphosphate + Formate (R05046, EC 3.5.4.16). Catalysed by GTP cyclohydrolase IA: Bphy_4454; GTP cyclohydrolase IB: Bphy_3947.
(3) 2,5-Diaminopyrimidine nucleoside triphosphate <=> 2,5-Diamino-6-(5'-triphosphoryl-3',4'-trihydroxy-2'-oxopentyl)-amino-4-oxopyrimidine (R05048, EC 3.5.4.16). Catalysed by GTP cyclohydrolase IA: Bphy_4454; GTP cyclohydrolase IB: Bphy_3947.
(4) 2,5-Diamino-6-(5'-triphosphoryl-3',4'-trihydroxy-2'-oxopentyl)-amino-4-oxopyrimidine => 7,8-Dihydroneopterin 3'-triphosphate. 7,8-Dihydroneopterin 3'-triphosphate + H2O <=> 2,5-Diamino-6-(5'-triphosphoryl-3',4'-trihydroxy-2'-oxopentyl)-amino-4-oxopyrimidine (R04639, EC 3.5.4.16). Catalysed by GTP cyclohydrolase IA: Bphy_4454; GTP cyclohydrolase IB: Bphy_3947.
(5) 7,8-Dihydroneopterin 3'-triphosphate => Dihydroneopterin phosphate. 7,8-Dihydroneopterin 3'-triphosphate + H2O <=> Dihydroneopterin phosphate + Diphosphate (R04638, EC 3.6.1.67). Catalysed by dihydroneopterin triphosphate diphosphatase: Bphy_0382.
(6) Dihydroneopterin phosphate => 7,8-Dihydroneopterin. Reaction R04621. No gene is listed for this step.
(7) 7,8-Dihydroneopterin => 6-(Hydroxymethyl)-7,8-dihydropterin. 7,8-Dihydroneopterin <=> Glycolaldehyde + 6-(Hydroxymethyl)-7,8-dihydropterin (R03504, EC 4.1.2.25). Catalysed by 7,8-dihydroneopterin aldolase/epimerase/oxygenase: Bphy_2893, Bphy_3329, Bphy_5943, Bphy_6489.
(8) 6-(Hydroxymethyl)-7,8-dihydropterin => 6-Hydroxymethyl-7,8-dihydropterin diphosphate. ATP + 6-(Hydroxymethyl)-7,8-dihydropterin <=> AMP + 6-Hydroxymethyl-7,8-dihydropterin diphosphate (R03503, EC 2.7.6.3). Catalysed by 2-amino-4-hydroxy-6-hydroxymethyldihydropteridine diphosphokinase: Bphy_2492.
(9) From the product of step 7: 6-(Hydroxymethyl)-7,8-dihydropterin => Dihydropteroate. 6-(Hydroxymethyl)-7,8-dihydropterin + 4-Aminobenzoate <=> Dihydropteroate + H2O (R03066, EC 2.5.1.15). Catalysed by dihydropteroate synthase: Bphy_0880.
(10) From the product of step 8: 6-Hydroxymethyl-7,8-dihydropterin diphosphate => Dihydropteroate. 6-Hydroxymethyl-7,8-dihydropterin diphosphate + 4-Aminobenzoate <=> Diphosphate + Dihydropteroate (R03067, EC 2.5.1.15). Catalysed by dihydropteroate synthase: Bphy_0880.
(11) Dihydropteroate => Dihydrofolate. ATP + Dihydropteroate + L-Glutamate <=> ADP + Orthophosphate + Dihydrofolate (R02237, EC 6.3.2.12, 6.3.2.17). Catalysed by dihydrofolate synthase / folylpolyglutamate synthase: Bphy_4378.
(12) Dihydrofolate <=> Tetrahydrofolate. Tetrahydrofolate + NAD+ <=> Dihydrofolate + NADH + H+ (R00936, EC 1.5.1.3). Catalysed by dihydrofolate reductase: Bphy_0782. Alternatively: Tetrahydrofolate + NADP+ <=> Dihydrofolate + NADPH + H+ (R00939, EC 1.5.1.3). Catalysed by dihydrofolate reductase: Bphy_0782.

[Reaction sequence 2]
(1) GTP => Formamidopyrimidine nucleoside triphosphate. Reaction R00428 (Bphy_4454, Bphy_3947), as in step 1 of reaction sequence 1.
(2) Formamidopyrimidine nucleoside triphosphate => 2,5-Diaminopyrimidine nucleoside triphosphate. Reaction R05046 (Bphy_4454, Bphy_3947), as in step 2 of reaction sequence 1.
(3) 2,5-Diaminopyrimidine nucleoside triphosphate => 2,5-Diamino-6-(5'-triphosphoryl-3',4'-trihydroxy-2'-oxopentyl)-amino-4-oxopyrimidine. Reaction R05048 (Bphy_4454, Bphy_3947), as in step 3 of reaction sequence 1.
(4) 2,5-Diamino-6-(5'-triphosphoryl-3',4'-trihydroxy-2'-oxopentyl)-amino-4-oxopyrimidine => 7,8-Dihydroneopterin 3'-triphosphate. Reaction R04639 (Bphy_4454, Bphy_3947), as in step 4 of reaction sequence 1.
(5) 7,8-Dihydroneopterin 3'-triphosphate => 6-Carboxy-5,6,7,8-tetrahydropterin. 7,8-Dihydroneopterin 3'-triphosphate + H2O <=> 6-Carboxy-5,6,7,8-tetrahydropterin + Acetaldehyde + Triphosphate (R09959, EC 4.1.2.50). Catalysed by 6-pyruvoyltetrahydropterin/6-carboxytetrahydropterin synthase: Bphy_0045.
(6) 6-Carboxy-5,6,7,8-tetrahydropterin => 7-Carboxy-7-carbaguanine. 6-Carboxy-5,6,7,8-tetrahydropterin <=> 7-Carboxy-7-carbaguanine + Ammonia (R10002, EC 4.3.99.3). Catalysed by 7-carboxy-7-deazaguanine synthase: Bphy_7690, Bphy_0044.
(7) 7-Carboxy-7-carbaguanine => 7-Cyano-7-carbaguanine. 2 ATP + Ammonia + 7-Carboxy-7-carbaguanine <=> 2 AMP + 2 Diphosphate + 7-Cyano-7-carbaguanine (R09978, EC 6.3.4.20). Catalysed by 7-cyano-7-deazaguanine synthase: Bphy_0043.
(8) 7-Cyano-7-carbaguanine => 7-Aminomethyl-7-carbaguanine. 7-Aminomethyl-7-carbaguanine + 2 NADP+ <=> 7-Cyano-7-carbaguanine + 2 NADPH + 2 H+ (R07605, EC 1.7.1.13). Catalysed by 7-cyano-7-deazaguanine reductase: Bphy_0368.

[Reaction sequence 3]
(1) GTP => (8S)-3',8-Cyclo-7,8-dihydroguanosine 5'-triphosphate. GTP + S-Adenosyl-L-methionine + Reduced acceptor <=> (8S)-3',8-Cyclo-7,8-dihydroguanosine 5'-triphosphate + 5'-Deoxyadenosine + L-Methionine + Acceptor (R09394, EC 4.1.99.22). Catalysed by GTP 3',8-cyclase: Bphy_0817.
(2) (8S)-3',8-Cyclo-7,8-dihydroguanosine 5'-triphosphate => Precursor Z. (8S)-3',8-Cyclo-7,8-dihydroguanosine 5'-triphosphate + H2O <=> Precursor Z + Diphosphate (R11372, EC 4.6.1.17). Catalysed by cyclic pyranopterin monophosphate synthase: Bphy_0449.
(3) Precursor Z => Molybdopterin. Precursor Z + 2 Thiocarboxy-[sulfur-carrier protein] <=> Molybdopterin + 2 Sulfur-carrier protein (R09395, EC 2.8.1.12). Catalysed by molybdopterin synthase catalytic subunit: Bphy_0935.
(4) Molybdopterin => Adenylated molybdopterin. ATP + Molybdopterin <=> Diphosphate + Adenylated molybdopterin (R09726, EC 2.7.7.75). Catalysed by molybdopterin adenylyltransferase: Bphy_0779, Bphy_5168.
(5) Adenylated molybdopterin => Molybdoenzyme molybdenum cofactor. Adenylated molybdopterin + Molybdate <=> Molybdoenzyme molybdenum cofactor + AMP + H2O (R09735, EC 2.10.1.1). Catalysed by molybdopterin molybdotransferase: Bphy_0933, Bphy_0815.

[Further reactions]
GTP => 2,5-Diamino-6-(5-phospho-D-ribosylamino)pyrimidin-4(3H)-one. GTP + 4 H2O <=> Formate + 2,5-Diamino-6-(5-phospho-D-ribosylamino)pyrimidin-4(3H)-one + 2 Orthophosphate (R00425, EC 3.5.4.25). Catalysed by GTP cyclohydrolase II: Bphy_3240; 3,4-dihydroxy 2-butanone 4-phosphate synthase / GTP cyclohydrolase II: Bphy_0619.
7,8-Dihydroneopterin 3'-triphosphate => 6-Pyruvoyltetrahydropterin. 7,8-Dihydroneopterin 3'-triphosphate <=> 6-Pyruvoyltetrahydropterin + Triphosphate (R04286, EC 4.2.3.12). Catalysed by 6-pyruvoyltetrahydropterin/6-carboxytetrahydropterin synthase: Bphy_0045.
7,8-Dihydroneopterin => 7,8-Dihydroxanthopterin. 7,8-Dihydroneopterin + Oxygen <=> 7,8-Dihydroxanthopterin + Formate + Glycolaldehyde (R11037, EC 1.13.11.81). Catalysed by 7,8-dihydroneopterin aldolase/epimerase/oxygenase: Bphy_2893, Bphy_3329, Bphy_5943, Bphy_6489.
7,8-Dihydroneopterin <=> 7,8-Dihydromonapterin (R11073, EC 5.1.99.8). Catalysed by 7,8-dihydroneopterin aldolase/epimerase/oxygenase: Bphy_2893, Bphy_3329, Bphy_5943, Bphy_6489.
Dihydrofolate <=> Folate. Dihydrofolate + NAD+ <=> Folate + NADH + H+ (R02235, EC 1.5.1.3). Catalysed by dihydrofolate reductase: Bphy_0782.
Folate => Tetrahydrofolate. Tetrahydrofolate + 2 NAD+ <=> Folate + 2 NADH + 2 H+ (R00937, EC 1.5.1.3). Catalysed by dihydrofolate reductase: Bphy_0782.
Tetrahydrofolate <=> THF-L-glutamate. ATP + Tetrahydrofolate + L-Glutamate <=> ADP + Orthophosphate + THF-L-glutamate (R00942, EC 6.3.2.17). Catalysed by dihydrofolate synthase / folylpolyglutamate synthase: Bphy_4378.
Folate => Tetrahydrofolate. Tetrahydrofolate + 2 NADP+ <=> Folate + 2 NADPH + 2 H+ (R00940, EC 1.5.1.3). Catalysed by dihydrofolate reductase: Bphy_0782.
Dihydrofolate <=> Folate. Dihydrofolate + NADP+ <=> Folate + NADPH + H+ (R02236, EC 1.5.1.3). Catalysed by dihydrofolate reductase: Bphy_0782.
4a-Hydroxytetrahydrobiopterin => Dihydrobiopterin. 4a-Hydroxytetrahydrobiopterin <=> Dihydrobiopterin + H2O (R04734, EC 4.2.1.96). Catalysed by 4a-hydroxytetrahydrobiopterin dehydratase: Bphy_3055, Bphy_6480.
7,8-Dihydrobiopterin => Tetrahydrobiopterin. Tetrahydrobiopterin + NADP+ <=> 7,8-Dihydrobiopterin + NADPH + H+ (R11765, EC 1.5.1.3). Catalysed by dihydrofolate reductase: Bphy_0782.
Molybdoenzyme molybdenum cofactor => Guanylyl molybdenum cofactor. Molybdoenzyme molybdenum cofactor + GTP <=> Guanylyl molybdenum cofactor + Diphosphate (R11581, EC 2.7.7.77). Catalysed by molybdenum cofactor guanylyltransferase: Bphy_0816.
Molybdoenzyme molybdenum cofactor => Cytidylyl molybdenum cofactor. Molybdoenzyme molybdenum cofactor + CTP <=> Cytidylyl molybdenum cofactor + Diphosphate (R11582, EC 2.7.7.76). Catalysed by molybdenum cofactor cytidylyltransferase: Bphy_4726.
Chorismate => 4-Amino-4-deoxychorismate. Chorismate + L-Glutamine <=> 4-Amino-4-deoxychorismate + L-Glutamate (R01716, EC 2.6.1.85). Catalysed by para-aminobenzoate synthetase / 4-amino-4-deoxychorismate lyase: Bphy_2495.
4-Amino-4-deoxychorismate => 4-Aminobenzoate. 4-Amino-4-deoxychorismate <=> 4-Aminobenzoate + Pyruvate (R05553, EC 4.1.3.38). Catalysed by para-aminobenzoate synthetase / 4-amino-4-deoxychorismate lyase: Bphy_2495.
5,6,7,8-Tetrahydromethanopterin => Tetrahydrosarcinapterin. ATP + 5,6,7,8-Tetrahydromethanopterin + L-Glutamate <=> ADP + Orthophosphate + Tetrahydrosarcinapterin (R09594, EC 6.3.2.33). Catalysed by tetrahydromethanopterin:alpha-L-glutamate ligase: Bphy_5945, Bphy_6485.
7,8-Dihydromethanopterin => 5,6,7,8-Tetrahydromethanopterin. 5,6,7,8-Tetrahydromethanopterin + Acceptor <=> 7,8-Dihydromethanopterin + Reduced acceptor (R10802, EC 1.5.99.15). Catalysed by dihydromethanopterin reductase (acceptor): Bphy_5942.
5-Phospho-alpha-D-ribose 1-diphosphate + 4-Hydroxybenzoate => 4-(beta-D-Ribofuranosyl)phenol 5'-phosphate. 5-Phospho-alpha-D-ribose 1-diphosphate + 4-Hydroxybenzoate <=> 4-(beta-D-Ribofuranosyl)phenol 5'-phosphate + CO2 + Diphosphate (R11102, EC 2.4.2.54). Catalysed by beta-ribofuranosylaminobenzene 5'-phosphate synthase: Bphy_5949, Bphy_6481.
THF-polyglutamate <=> THF-polyglutamate. ATP + THF-polyglutamate(n) + L-Glutamate <=> ADP + Orthophosphate + THF-polyglutamate(n+1) (R04241, EC 6.3.2.17). Catalysed by dihydrofolate synthase / folylpolyglutamate synthase: Bphy_4378.

Name of this pathway: Folate biosynthesis - Paraburkholderia phymatum
KEGG pathway bph00790
Class: Metabolism > Metabolism of cofactors and vitamins

[Modules complete in this genome]
Tetrahydrofolate biosynthesis, GTP => THF (M00126)
Molybdenum cofactor biosynthesis, GTP => molybdenum cofactor (M00880)
PreQ1 biosynthesis, GTP => 7-Aminomethyl-7-deazaguanine (M00988)
